NAD(+) biosynthesis in Protaetiibacter intestinalis

Class: Cofactor biosynthesis. Proteins placed by automatic annotation (unreviewed entries).

Sub-pathway: iminoaspartate from L-aspartate (oxidase route)
Step 1 of 1: L-aspartate oxidase (EC 1.4.3.16). Genes: D7I47_12015 (A0A387BB22)
  L-aspartate + O2 = iminosuccinate + H2O2 [RHEA:25876]

Sub-pathway: nicotinate D-ribonucleotide from nicotinate
Step 1 of 1: nicotinate phosphoribosyltransferase (EC 6.3.4.21). Genes: D7I47_10820 (A0A387B8L2)
  5-phospho-alpha-D-ribose 1-diphosphate + nicotinate + ATP + H2O = nicotinate beta-D-ribonucleotide + ADP + phosphate + diphosphate [RHEA:36163]

Sub-pathway: quinolinate from iminoaspartate
Step 1 of 1: quinolinate synthase (EC 2.5.1.72). Genes: nadA (D7I47_12010, A0A387B959)
  iminosuccinate + dihydroxyacetone phosphate = quinolinate + phosphate + 2 H2O + H(+) [RHEA:25888]

Sub-pathway: nicotinate D-ribonucleotide from quinolinate
Step 1 of 1: nicotinate-nucleotide diphosphorylase (carboxylating) (EC 2.4.2.19). Genes: D7I47_12020 (A0A387BDE7)
  nicotinate beta-D-ribonucleotide + CO2 + diphosphate = quinolinate + 5-phospho-alpha-D-ribose 1-diphosphate + 2 H(+) [RHEA:12733]

Sub-pathway: deamido-NAD(+) from nicotinate D-ribonucleotide
Step 1 of 1: nicotinate-nucleotide adenylyltransferase (EC 2.7.7.18). Genes: nadD (D7I47_00905, A0A387B0F9)
  nicotinate beta-D-ribonucleotide + ATP + H(+) = deamido-NAD(+) + diphosphate [RHEA:22860]

Sub-pathway: NAD(+) from deamido-NAD(+) (L-Gln route)
Step 1 of 1: NAD(+) synthase (glutamine-hydrolyzing) (EC 6.3.5.1). Genes: nadE (D7I47_12450, A0A387B5S4)
  deamido-NAD(+) + L-glutamine + ATP + H2O = L-glutamate + AMP + diphosphate + NAD(+) + H(+) [RHEA:24384]
